Glycerophospholipid metabolism in Magnetospirillum moscoviense BB 1
Subsystem of EMBL GEMs Magnetospirillum moscoviense BB 1, a genome-scale metabolic model of Magnetospirillum moscoviense BB 1. It holds 118 reactions and 17 genes.
The model file names no subsystems; reactions are grouped by the subsystem or pathway that their identifiers have in BiGG, VMH, KEGG or MetaCyc, so a group may be only a fragment of its pathway.

- Dodecanoyl-ACP (n-C12:0ACP) + H+ + Phosphate → Acyl carrier protein + Dodecanoly-phosphate (n-C12:0) in the cytosol. Acyl-(acyl carrier protein):phosphate acyltransferase (C12:0), encoded by WP_068500201.1.
- Dodecanoly-phosphate (n-C12:0) + Glycerol 3-phosphate → 1-dodecanoyl-sn-glycerol 3-phosphate + H+ + Phosphate in the cytosol. Acyl-phosphate:glycerol-3-phosphate acyltransferase (C12:0), encoded by WP_068501875.1.
- 1-dodecanoyl-sn-glycerol 3-phosphate + Dodecanoyl-ACP (n-C12:0ACP) → Acyl carrier protein + 1,2-didodecanoyl-sn-glycerol 3-phosphate in the cytosol. 1-tetradecanoyl-sn-glycerol 3-phosphate O-acyltransferase (n-C12:0) (EC 2.3.1.51), encoded by WP_068496716.1.
- CTP + H+ + 1,2-didodecanoyl-sn-glycerol 3-phosphate → CDP-1,2-didodecanoylglycerol + Diphosphate in the cytosol. CDP-diacylglycerol synthetase (n-C12:0) (EC 2.7.7.41), encoded by WP_068498393.1.
- CDP-1,2-didodecanoylglycerol + Glycerol 3-phosphate → CMP + H+ + Phosphatidylglycerophosphate (didodecanoyl, n-C12:0) in the cytosol. Phosphatidylglycerol synthase (n-C12:0) (EC 2.7.8.5), encoded by WP_068498859.1.
- H2O + Phosphatidylglycerophosphate (didodecanoyl, n-C12:0) → Phosphatidylglycerol (didodecanoyl, n-C12:0) + Phosphate in the cytosol. Phosphatidylglycerol phosphate phosphatase (n-C14:0) (EC 3.1.3.27), encoded by WP_068503802.1.
- Dodecanoly-phosphate (n-C12:0) + H2O → Dodecanoate (n-C12:0) + 2 H+ + Phosphate in the cytosol. Acylphosphatase (C12:0), encoded by WP_068499076.1.
- 2-Acyl-sn-glycero-3-phosphoethanolamine (n-C12:0) + ATP + Dodecanoate (n-C12:0) → AMP + Phosphatidylethanolamine (didodecanoyl, n-C12:0) + Diphosphate in the cytosol. 2-acyl-glycerophospho-ethanolamine acyltransferase (n-C12:0), encoded by WP_068499369.1 or WP_068500366.1.
- 2-Acyl-sn-glycero-3-phosphoglycerol (n-C12:0) + ATP + Dodecanoate (n-C12:0) → AMP + Phosphatidylglycerol (didodecanoyl, n-C12:0) + Diphosphate in the cytosol. 2-acyl-glycerophospho-glycerol acyltransferase (n-C12:0), encoded by WP_068499369.1 or WP_068500366.1.
- H+ + Myristoyl-ACP (n-C14:0ACP) + Phosphate → Acyl carrier protein + Tetradecanoyl-phosphate (n-C14:0) in the cytosol. Acyl-(acyl carrier protein):phosphate acyltransferase (C14:0), encoded by WP_068500201.1.
- Glycerol 3-phosphate + Tetradecanoyl-phosphate (n-C14:0) → 1-tetradecanoyl-sn-glycerol 3-phosphate + H+ + Phosphate in the cytosol. Acyl-phosphate:glycerol-3-phosphate acyltransferase (C14:0), encoded by WP_068501875.1.
- 1-tetradecanoyl-sn-glycerol 3-phosphate + Myristoyl-ACP (n-C14:0ACP) → Acyl carrier protein + 1,2-ditetradecanoyl-sn-glycerol 3-phosphate in the cytosol. 1-tetradecanoyl-sn-glycerol 3-phosphate O-acyltransferase (n-C14:0) (EC 2.3.1.51), encoded by WP_068496716.1.
- CTP + H+ + 1,2-ditetradecanoyl-sn-glycerol 3-phosphate → CDP-1,2-ditetradecanoylglycerol + Diphosphate in the cytosol. CDP-diacylglycerol synthetase (n-C14:0) (EC 2.7.7.41), encoded by WP_068498393.1.
- CDP-1,2-ditetradecanoylglycerol + Glycerol 3-phosphate → CMP + H+ + Phosphatidylglycerophosphate (ditetradecanoyl, n-C14:0) in the cytosol. Phosphatidylglycerol synthase (n-C14:0), encoded by WP_068498859.1.
- H2O + Tetradecanoyl-phosphate (n-C14:0) → 2 H+ + Phosphate + Tetradecanoate (n-C14:0) in the cytosol. Acylphosphatase (C14:0), encoded by WP_068499076.1.
- 2-Acyl-sn-glycero-3-phosphoethanolamine (n-C14:0) + ATP + Tetradecanoate (n-C14:0) → AMP + Phosphatidylethanolamine (ditetradecanoyl, n-C14:0) + Diphosphate in the cytosol. 2-acyl-glycerophospho-ethanolamine acyltransferase (n-C14:0), encoded by WP_068499369.1 or WP_068500366.1.
- 2-Acyl-sn-glycero-3-phosphoglycerol (n-C14:0) + ATP + Tetradecanoate (n-C14:0) → AMP + Phosphatidylglycerol (ditetradecanoyl, n-C14:0) + Diphosphate in the cytosol. 2-acyl-glycerophospho-glycerol acyltransferase (n-C14:0), encoded by WP_068499369.1 or WP_068500366.1.
- H+ + Phosphate + Cis-tetradec-7-enoyl-[acyl-carrier protein] (n-C14:1) → Acyl carrier protein + Tetradecanoyl-phosphate (n-C14:1) in the cytosol. Acyl-(acyl carrier protein):phosphate acyltransferase (C14:1), encoded by WP_068500201.1.
- Glycerol 3-phosphate + Tetradecanoyl-phosphate (n-C14:1) → 1-tetradec-7-enoyl-sn-glycerol 3-phosphate + H+ + Phosphate in the cytosol. Acyl-phosphate:glycerol-3-phosphate acyltransferase (C14:1), encoded by WP_068501875.1.
- 1-tetradec-7-enoyl-sn-glycerol 3-phosphate + Cis-tetradec-7-enoyl-[acyl-carrier protein] (n-C14:1) → Acyl carrier protein + 1,2-ditetradec-7-enoyl-sn-glycerol 3-phosphate in the cytosol. 1-tetradec-7-enoyl-sn-glycerol 3-phosphate O-acyltransferase (n-C14:1) (EC 2.3.1.51), encoded by WP_068496716.1.
- CTP + H+ + 1,2-ditetradec-7-enoyl-sn-glycerol 3-phosphate → CDP-1,2-ditetradec-7-enoylglycerol + Diphosphate in the cytosol. CDP-diacylglycerol synthetase (n-C14:1) (EC 2.7.7.41), encoded by WP_068498393.1.
- CDP-1,2-ditetradec-7-enoylglycerol + Glycerol 3-phosphate → CMP + H+ + Phosphatidylglycerophosphate (ditetradec-7-enoyl, n-C14:1) in the cytosol. Phosphatidylglycerol synthase (n-C14:1), encoded by WP_068498859.1.
- H2O + Tetradecanoyl-phosphate (n-C14:1) → 2 H+ + Phosphate + Tetradecenoate (n-C14:1) in the cytosol. Acylphosphatase (C14:1), encoded by WP_068499076.1.
- 2-Acyl-sn-glycero-3-phosphoethanolamine (n-C14:1) + ATP + Tetradecenoate (n-C14:1) → AMP + Phosphatidylethanolamine (ditetradec-7-enoyl, n-C14:1) + Diphosphate in the cytosol. 2-acyl-glycerophospho-ethanolamine acyltransferase (n-C14:1), encoded by WP_068499369.1 or WP_068500366.1.
- 2-Acyl-sn-glycero-3-phosphoglycerol (n-C14:1) + ATP + Tetradecenoate (n-C14:1) → AMP + Phosphatidylglycerol (ditetradec-7-enoyl, n-C14:1) + Diphosphate in the cytosol. 2-acyl-glycerophospho-glycerol acyltransferase (n-C14:1), encoded by WP_068499369.1 or WP_068500366.1.
- H+ + Palmitoyl-ACP (n-C16:0ACP) + Phosphate → Acyl carrier protein + Hexadecanoyl-phosphate (n-C16:0) in the cytosol. Acyl-(acyl carrier protein):phosphate acyltransferase (C16:0), encoded by WP_068500201.1.
- Glycerol 3-phosphate + Hexadecanoyl-phosphate (n-C16:0) → 1-hexadecanoyl-sn-glycerol 3-phosphate + H+ + Phosphate in the cytosol. Acyl-phosphate:glycerol-3-phosphate acyltransferase (C16:0), encoded by WP_068501875.1.
- 1-hexadecanoyl-sn-glycerol 3-phosphate + Palmitoyl-ACP (n-C16:0ACP) → Acyl carrier protein + 1,2-dihexadecanoyl-sn-glycerol 3-phosphate in the cytosol. 1-hexadecanoyl-sn-glycerol 3-phosphate O-acyltransferase (n-C16:0) (EC 2.3.1.51), encoded by WP_068496716.1.
- CTP + H+ + 1,2-dihexadecanoyl-sn-glycerol 3-phosphate → CDP-1,2-dihexadecanoylglycerol + Diphosphate in the cytosol. CDP-diacylglycerol synthetase (n-C16:0) (EC 2.7.7.41), encoded by WP_068498393.1.
- CDP-1,2-dihexadecanoylglycerol + Myo-Inositol → CMP + H+ + Phosphatidyl 1D myo inositol in the cytosol. CDPPT160, no gene assigned.
- CDP-1,2-dihexadecanoylglycerol + Glycerol 3-phosphate → CMP + H+ + Phosphatidylglycerophosphate (dihexadecanoyl, n-C16:0) in the cytosol. Phosphatidylglycerol synthase (n-C16:0) (EC 2.7.8.5), encoded by WP_068498859.1.
- CDP-1,2-dihexadecanoylglycerol + L-Serine → CMP + H+ + Phosphatidylserine (dihexadecanoyl, n-C16:0) in the cytosol. Phosphatidylserine syntase (n-C16:0) (EC 2.7.8.8), encoded by WP_068497345.1.
- H+ + Phosphatidylserine (dihexadecanoyl, n-C16:0) → CO2 + Phosphatidylethanolamine (dihexadecanoyl, n-C16:0) in the cytosol. Phosphatidylserine decarboxylase (n-C16:0) (EC 4.1.1.65), encoded by WP_068497347.1.
- H2O + Hexadecanoyl-phosphate (n-C16:0) → 2 H+ + Hexadecanoate (n-C16:0) + Phosphate in the cytosol. Acylphosphatase (C16:0), encoded by WP_068499076.1.
- 2-Acyl-sn-glycero-3-phosphoethanolamine (n-C16:0) + ATP + Hexadecanoate (n-C16:0) → AMP + Phosphatidylethanolamine (dihexadecanoyl, n-C16:0) + Diphosphate in the cytosol. 2-acyl-glycerophospho-ethanolamine acyltransferase (n-C16:0) (EC 2.3.1.40), encoded by WP_068499369.1 or WP_068500366.1.
- 2-Acyl-sn-glycero-3-phosphoglycerol (n-C16:0) + ATP + Hexadecanoate (n-C16:0) → AMP + Phosphatidylglycerol (dihexadecanoyl, n-C16:0) + Diphosphate in the cytosol. 2-acyl-glycerophospho-glycerol acyltransferase (n-C16:0), encoded by WP_068499369.1 or WP_068500366.1.
- H+ + Cis-hexadec-9-enoyl-[acyl-carrier protein] (n-C16:1) + Phosphate → Acyl carrier protein + Hexadecanoyl-phosphate (n-C16:1) in the cytosol. Acyl-(acyl carrier protein):phosphate acyltransferase (C16:1), encoded by WP_068500201.1.
- Glycerol 3-phosphate + Hexadecanoyl-phosphate (n-C16:1) → 1-hexadec-9-enoyl-sn-glycerol 3-phosphate + H+ + Phosphate in the cytosol. Acyl-phosphate:glycerol-3-phosphate acyltransferase (C16:1), encoded by WP_068501875.1.
- 1-hexadec-9-enoyl-sn-glycerol 3-phosphate + Cis-hexadec-9-enoyl-[acyl-carrier protein] (n-C16:1) → Acyl carrier protein + 1,2-dihexadec-9-enoyl-sn-glycerol 3-phosphate in the cytosol. 1-hexadec-7-enoyl-sn-glycerol 3-phosphate O-acyltransferase (n-C16:1) (EC 2.3.1.51), encoded by WP_068496716.1.
- CTP + H+ + 1,2-dihexadec-9-enoyl-sn-glycerol 3-phosphate → CDP-1,2-dihexadec-9-enoylglycerol + Diphosphate in the cytosol. CDP-diacylglycerol synthetase (n-C16:1) (EC 2.7.7.41), encoded by WP_068498393.1.
- CDP-1,2-dihexadec-9-enoylglycerol + Glycerol 3-phosphate → CMP + H+ + Phosphatidylglycerophosphate (dihexadec-9-enoyl, n-C16:1) in the cytosol. Phosphatidylglycerol synthase (n-C16:1) (EC 2.7.8.5), encoded by WP_068498859.1.
- H2O + Hexadecanoyl-phosphate (n-C16:1) → 2 H+ + Hexadecenoate (n-C16:1) + Phosphate in the cytosol. Acylphosphatase (C16:1), encoded by WP_068499076.1.
- 2-Acyl-sn-glycero-3-phosphoethanolamine (n-C16:1) + ATP + Hexadecenoate (n-C16:1) → AMP + Phosphatidylethanolamine (dihexadec-9enoyl, n-C16:1) + Diphosphate in the cytosol. 2-acyl-glycerophospho-ethanolamine acyltransferase (n-C16:1), encoded by WP_068499369.1 or WP_068500366.1.
- 2-Acyl-sn-glycero-3-phosphoglycerol (n-C16:1) + ATP + Hexadecenoate (n-C16:1) → AMP + Phosphatidylglycerol (dihexadec-9-enoyl, n-C16:1) + Diphosphate in the cytosol. 2-acyl-glycerophospho-glycerol acyltransferase (n-C16:1), encoded by WP_068499369.1 or WP_068500366.1.
- H+ + Octadecanoyl-ACP (n-C18:0ACP) + Phosphate → Acyl carrier protein + Octadecanoyl-phosphate (n-C18:0) in the cytosol. Acyl-(acyl carrier protein):phosphate acyltransferase (C18:0), encoded by WP_068500201.1.
- Glycerol 3-phosphate + Octadecanoyl-phosphate (n-C18:0) → 1-octadecanoyl-sn-glycerol 3-phosphate + H+ + Phosphate in the cytosol. Acyl-phosphate:glycerol-3-phosphate acyltransferase (C18:0), encoded by WP_068501875.1.
- 1-octadecanoyl-sn-glycerol 3-phosphate + Octadecanoyl-ACP (n-C18:0ACP) → Acyl carrier protein + 1,2-dioctadecanoyl-sn-glycerol 3-phosphate in the cytosol. 1-octadecanoyl-sn-glycerol 3-phosphate O-acyltransferase (n-C18:0) (EC 2.3.1.51), encoded by WP_068496716.1.
- CTP + H+ + 1,2-dioctadecanoyl-sn-glycerol 3-phosphate → CDP-1,2-dioctadecanoylglycerol + Diphosphate in the cytosol. CDP-diacylglycerol synthetase (n-C18:0) (EC 2.7.7.41), encoded by WP_068498393.1.
- CDP-1,2-dioctadecanoylglycerol + Glycerol 3-phosphate → CMP + H+ + Phosphatidylglycerophosphate (dioctadecanoyl, n-C18:0) in the cytosol. Phosphatidylglycerol synthase (n-C18:0) (EC 2.7.8.5), encoded by WP_068498859.1.
- H2O + Phosphatidylglycerophosphate (dioctadecanoyl, n-C18:0) → Phosphatidylglycerol (dioctadecanoyl, n-C18:0) + Phosphate in the cytosol. Phosphatidylglycerol phosphate phosphatase (n-C18:0) (EC 3.1.3.27), encoded by WP_068503802.1.
- CDP-1,2-dioctadecanoylglycerol + L-Serine → CMP + H+ + Phosphatidylserine (dioctadecanoyl, n-C18:0) in the cytosol. Phosphatidylserine syntase (n-C18:0) (EC 2.7.8.8), encoded by WP_068497345.1.
- H+ + Phosphatidylserine (dioctadecanoyl, n-C18:0) → CO2 + Phosphatidylethanolamine (dioctadecanoyl, n-C18:0) in the cytosol. Phosphatidylserine decarboxylase (n-C18:0) (EC 4.1.1.65), encoded by WP_068497347.1.
- H2O + Octadecanoyl-phosphate (n-C18:0) → 2 H+ + Octadecanoate (n-C18:0) + Phosphate in the cytosol. Acylphosphatase (C18:0), encoded by WP_068499076.1.
- 2-Acyl-sn-glycero-3-phosphoethanolamine (n-C18:0) + ATP + Octadecanoate (n-C18:0) → AMP + Phosphatidylethanolamine (dioctadecanoyl, n-C18:0) + Diphosphate in the cytosol. 2-acyl-glycerophospho-ethanolamine acyltransferase (n-C18:0) (EC 2.3.1.40), encoded by WP_068499369.1 or WP_068500366.1.
- 2-Acyl-sn-glycero-3-phosphoglycerol (n-C18:0) + ATP + Octadecanoate (n-C18:0) → AMP + Phosphatidylglycerol (dioctadecanoyl, n-C18:0) + Diphosphate in the cytosol. 2-acyl-glycerophospho-glycerol acyltransferase (n-C18:0), encoded by WP_068499369.1 or WP_068500366.1.
- H+ + Cis-octadec-11-enoyl-[acyl-carrier protein] (n-C18:1) + Phosphate → Acyl carrier protein + Octadecanoyl-phosphate (n-C18:1) in the cytosol. Acyl-(acyl carrier protein):phosphate acyltransferase (C18:1), encoded by WP_068500201.1.
- Glycerol 3-phosphate + Octadecanoyl-phosphate (n-C18:1) → 1-octadec-11-enoyl-sn-glycerol 3-phosphate + H+ + Phosphate in the cytosol. Acyl-phosphate:glycerol-3-phosphate acyltransferase (C18:1), encoded by WP_068501875.1.
- 1-octadec-11-enoyl-sn-glycerol 3-phosphate + Cis-octadec-11-enoyl-[acyl-carrier protein] (n-C18:1) → Acyl carrier protein + 1,2-dioctadec-11-enoyl-sn-glycerol 3-phosphate in the cytosol. 1-octadec-7-enoyl-sn-glycerol 3-phosphate O-acyltransferase (n-C18:1) (EC 2.3.1.51), encoded by WP_068496716.1.
- CTP + H+ + 1,2-dioctadec-11-enoyl-sn-glycerol 3-phosphate → CDP-1,2-dioctadec-11-enoylglycerol + Diphosphate in the cytosol. CDP-diacylglycerol synthetase (n-C18:1) (EC 2.7.7.41), encoded by WP_068498393.1.
- CDP-1,2-dioctadec-11-enoylglycerol + Glycerol 3-phosphate → CMP + H+ + Phosphatidylglycerophosphate (dioctadec-11-enoyl, n-C18:1) in the cytosol. Phosphatidylglycerol synthase (n-C18:1) (EC 2.7.8.5), encoded by WP_068498859.1.
- H2O + Phosphatidylglycerophosphate (dioctadec-11-enoyl, n-C18:1) → Phosphatidylglycerol (dioctadec-11-enoyl, n-C18:1) + Phosphate in the cytosol. Phosphatidylglycerol phosphate phosphatase (n-C18:1) (EC 3.1.3.27), encoded by WP_068503802.1.
- H2O + Octadecanoyl-phosphate (n-C18:1) → 2 H+ + Octadecenoate (n-C18:1) + Phosphate in the cytosol. Acylphosphatase (C18:1), encoded by WP_068499076.1.
- 2-Acyl-sn-glycero-3-phosphoethanolamine (n-C18:1) + ATP + Octadecenoate (n-C18:1) → AMP + Phosphatidylethanolamine (dioctadec-11-enoyl, n-C18:1) + Diphosphate in the cytosol. 2-acyl-glycerophospho-ethanolamine acyltransferase (n-C18:1), encoded by WP_068499369.1 or WP_068500366.1.
- 2-Acyl-sn-glycero-3-phosphoglycerol (n-C18:1) + ATP + Octadecenoate (n-C18:1) → AMP + Phosphatidylglycerol (dioctadec-11-enoyl, n-C18:1) + Diphosphate in the cytosol. 2-acyl-glycerophospho-glycerol acyltransferase (n-C18:1), encoded by WP_068499369.1 or WP_068500366.1.
- 1,2-Diacyl-sn-glycerol (didodecanoyl, n-C12:0) + ATP → ADP + H+ + 1,2-didodecanoyl-sn-glycerol 3-phosphate in the cytosol. Diacylglycerol kinase (n-C12:0), encoded by WP_068500523.1.
- 1,2-Diacyl-sn-glycerol (ditetradecanoyl, n-C14:0) + ATP → ADP + H+ + 1,2-ditetradecanoyl-sn-glycerol 3-phosphate in the cytosol. Diacylglycerol kinase (n-C14:0), encoded by WP_068500523.1.
- 1,2-Diacyl-sn-glycerol (ditetradec-7-enoyl, n-C14:1) + ATP → ADP + H+ + 1,2-ditetradec-7-enoyl-sn-glycerol 3-phosphate in the cytosol. Diacylglycerol kinase (n-C14:1), encoded by WP_068500523.1.
- 1,2-Diacyl-sn-glycerol (dihexadecanoyl, n-C16:0) + ATP → ADP + H+ + 1,2-dihexadecanoyl-sn-glycerol 3-phosphate in the cytosol. Diacylglycerol kinase (n-C16:0) (EC 2.7.1.107), encoded by WP_068500523.1.
- 1,2-Diacyl-sn-glycerol (dihexadec-9-enoyl, n-C16:1) + ATP → ADP + H+ + 1,2-dihexadec-9-enoyl-sn-glycerol 3-phosphate in the cytosol. Diacylglycerol kinase (n-C16:1), encoded by WP_068500523.1.
- 1,2-Diacyl-sn-glycerol (dioctadecanoyl, n-C18:0) + ATP → ADP + H+ + 1,2-dioctadecanoyl-sn-glycerol 3-phosphate in the cytosol. Diacylglycerol kinase (n-C18:0), encoded by WP_068500523.1.
- 1,2-Diacyl-sn-glycerol (dioctadec-11-enoyl, n-C18:1) + ATP → ADP + H+ + 1,2-dioctadec-11-enoyl-sn-glycerol 3-phosphate in the cytosol. Diacylglycerol kinase (n-C18:1), encoded by WP_068500523.1.
- 2-Acyl-sn-glycero-3-phosphoethanolamine (n-C16:0) + H2O → Sn-Glycero-3-phosphoethanolamine + H+ + Hexadecanoate (n-C16:0) in the cytosol. Lysophospholipase L2 (2-acylglycerophosphoethanolamine, n-C16:0) (EC 3.1.1.5), encoded by WP_068497694.1.
- Sn-Glycero-3-phosphoethanolamine + H2O → Ethanolamine + Glycerol 3-phosphate + H+ in the cytosol. Glycerophosphodiester phosphodiesterase (Glycerophosphoethanolamine) (EC 3.1.4.46), encoded by WP_068501526.1.
- Glycerol 3-phosphate + NAD+ ⇌ Dihydroxyacetone phosphate + H+ + NADH in the cytosol. Glycerol-3-phosphate dehydrogenase (NAD) (EC 1.1.1.94), encoded by WP_068498778.1 or WP_068499952.1.
- 2-Acyl-sn-glycero-3-phosphoethanolamine (n-C18:0) + H2O → Sn-Glycero-3-phosphoethanolamine + H+ + Octadecanoate (n-C18:0) in the cytosol. Lysophospholipase L2 (2-acylglycerophosphoethanolamine, n-C18:0) (EC 3.1.1.5), encoded by WP_068497694.1.
- 2-Acyl-sn-glycero-3-phosphoglycerol (n-C18:0) + H2O → Glycerophosphoglycerol + H+ + Octadecanoate (n-C18:0) in the cytosol. Lysophospholipase L2 (2-acylglycerophosphoglycerol, n-C18:0), no gene assigned.
- Glycerophosphoglycerol + H2O → Glycerol + Glycerol 3-phosphate + H+ in the cytosol. Glycerophosphodiester phosphodiesterase (Glycerophosphoglycerol) (EC 3.1.4.46), encoded by WP_068501526.1.
- H2O + 1,2-didodecanoyl-sn-glycerol 3-phosphate → 1,2-Diacyl-sn-glycerol (didodecanoyl, n-C12:0) + Phosphate in the periplasm. Phosphatidate phosphatase (periplasmic, n-C12:0), no gene assigned.
- H2O + 1,2-ditetradecanoyl-sn-glycerol 3-phosphate → 1,2-Diacyl-sn-glycerol (ditetradecanoyl, n-C14:0) + Phosphate in the periplasm. Phosphatidate phosphatase (periplasmic, n-C14:0), no gene assigned.
- H2O + 1,2-ditetradec-7-enoyl-sn-glycerol 3-phosphate → 1,2-Diacyl-sn-glycerol (ditetradec-7-enoyl, n-C14:1) + Phosphate in the periplasm. Phosphatidate phosphatase (periplasmic, n-C14:1), no gene assigned.
- H2O + 1,2-dihexadec-9-enoyl-sn-glycerol 3-phosphate → 1,2-Diacyl-sn-glycerol (dihexadec-9-enoyl, n-C16:1) + Phosphate in the periplasm. Phosphatidate phosphatase (periplasmic, n-C16:1), no gene assigned.
- H2O + 1,2-dioctadecanoyl-sn-glycerol 3-phosphate → 1,2-Diacyl-sn-glycerol (dioctadecanoyl, n-C18:0) + Phosphate in the periplasm. Phosphatidate phosphatase (periplasmic, n-C18:0), no gene assigned.
- H2O + 1,2-dioctadec-11-enoyl-sn-glycerol 3-phosphate → 1,2-Diacyl-sn-glycerol (dioctadec-11-enoyl, n-C18:1) + Phosphate in the periplasm. Phosphatidate phosphatase (periplasmic, n-C18:1), no gene assigned.
- H2O + Phosphatidylglycerophosphate (didodecanoyl, n-C12:0) → Phosphatidylglycerol (didodecanoyl, n-C12:0) + Phosphate in the periplasm. Phosphatidylglycerol phosphate phosphatase (periplasm, n-C14:0) (EC 3.1.3.27), encoded by WP_068503802.1.
- H2O + Phosphatidylglycerol (didodecanoyl, n-C12:0) → 2-Acyl-sn-glycero-3-phosphoglycerol (n-C12:0) + Dodecanoate (n-C12:0) + H+ in the periplasm. Phospholipase A1 (phosphatidylglycerol, n-C12:0) (periplasm), no gene assigned.
- H2O + Phosphatidylglycerol (didodecanoyl, n-C12:0) → 1-Acyl-sn-glycero-3-phosphoglycerol (n-C12:0) + Dodecanoate (n-C12:0) + H+ in the periplasm. Phospholipase A2 (phosphatidylglycerol, n-C12:0) (periplasm), no gene assigned.
- 1-Acyl-sn-glycero-3-phosphoglycerol (n-C12:0) + H2O → Dodecanoate (n-C12:0) + Glycerophosphoglycerol + H+ in the periplasm. Lysophospholipase L1 (2-acylglycerophosphoglycerol, n-C12:0) (periplasm), encoded by WP_068504313.1.
- H2O + Phosphatidylglycerophosphate (ditetradecanoyl, n-C14:0) → Phosphatidylglycerol (ditetradecanoyl, n-C14:0) + Phosphate in the periplasm. Phosphatidylglycerol phosphate phosphatase (periplasm, n-C14:0), encoded by WP_068503802.1.
- H2O + Phosphatidylglycerol (ditetradecanoyl, n-C14:0) → 2-Acyl-sn-glycero-3-phosphoglycerol (n-C14:0) + H+ + Tetradecanoate (n-C14:0) in the periplasm. Phospholipase A1 (phosphatidylglycerol, n-C14:0) (periplasm), no gene assigned.
- H2O + Phosphatidylglycerol (ditetradecanoyl, n-C14:0) → 1-Acyl-sn-glycero-3-phosphoglycerol (n-C14:0) + H+ + Tetradecanoate (n-C14:0) in the periplasm. Phospholipase A2 (phosphatidylglycerol, n-C14:0) (periplasm), no gene assigned.
- 1-Acyl-sn-glycero-3-phosphoglycerol (n-C14:0) + H2O → Glycerophosphoglycerol + H+ + Tetradecanoate (n-C14:0) in the periplasm. Lysophospholipase L1 (2-acylglycerophosphoglycerol, n-C14:0) (periplasm), encoded by WP_068504313.1.
- H2O + Phosphatidylglycerophosphate (ditetradec-7-enoyl, n-C14:1) → Phosphatidylglycerol (ditetradec-7-enoyl, n-C14:1) + Phosphate in the periplasm. Phosphatidylglycerol phosphate phosphatase (periplasm, n-C14:1), encoded by WP_068503802.1.
- H2O + Phosphatidylglycerol (ditetradec-7-enoyl, n-C14:1) → 2-Acyl-sn-glycero-3-phosphoglycerol (n-C14:1) + H+ + Tetradecenoate (n-C14:1) in the periplasm. Phospholipase A1 (phosphatidylglycerol, n-C14:1) (periplasm), no gene assigned.
- H2O + Phosphatidylglycerol (ditetradec-7-enoyl, n-C14:1) → 1-Acyl-sn-glycero-3-phosphoglycerol (n-C14:1) + H+ + Tetradecenoate (n-C14:1) in the periplasm. Phospholipase A2 (phosphatidylglycerol, n-C14:1) (periplasm), no gene assigned.
- 1-Acyl-sn-glycero-3-phosphoglycerol (n-C14:1) + H2O → Glycerophosphoglycerol + H+ + Tetradecenoate (n-C14:1) in the periplasm. Lysophospholipase L1 (2-acylglycerophosphoglycerol, n-C14:1) (periplasm), encoded by WP_068504313.1.
- H2O + Phosphatidylglycerophosphate (dihexadecanoyl, n-C16:0) → Phosphatidylglycerol (dihexadecanoyl, n-C16:0) + Phosphate in the periplasm. Phosphatidylglycerol phosphate phosphatase (periplasm, n-C16:0) (EC 3.1.3.27), encoded by WP_068503802.1.
- H2O + Phosphatidylglycerol (dihexadecanoyl, n-C16:0) → 2-Acyl-sn-glycero-3-phosphoglycerol (n-C16:0) + H+ + Hexadecanoate (n-C16:0) in the periplasm. Phospholipase A1 (phosphatidylglycerol, n-C16:0) (periplasm), no gene assigned.
- H2O + Phosphatidylglycerol (dihexadecanoyl, n-C16:0) → 1-Acyl-sn-glycero-3-phosphoglycerol (n-C16:0) + H+ + Hexadecanoate (n-C16:0) in the periplasm. Phospholipase A2 (phosphatidylglycerol, n-C16:0) (periplasm), no gene assigned.
- 1-Acyl-sn-glycero-3-phosphoglycerol (n-C16:0) + H2O → Glycerophosphoglycerol + H+ + Hexadecanoate (n-C16:0) in the periplasm. Lysophospholipase L1 (2-acylglycerophosphoglycerol, n-C16:0) (periplasm), encoded by WP_068504313.1.
- H2O + Phosphatidylglycerophosphate (dihexadec-9-enoyl, n-C16:1) → Phosphatidylglycerol (dihexadec-9-enoyl, n-C16:1) + Phosphate in the periplasm. Phosphatidylglycerol phosphate phosphatase (periplasm, n-C16:1) (EC 3.1.3.27), encoded by WP_068503802.1.
- H2O + Phosphatidylglycerol (dihexadec-9-enoyl, n-C16:1) → 2-Acyl-sn-glycero-3-phosphoglycerol (n-C16:1) + H+ + Hexadecenoate (n-C16:1) in the periplasm. Phospholipase A1 (phosphatidylglycerol, n-C16:1) (periplasm), no gene assigned.
- H2O + Phosphatidylglycerol (dihexadec-9-enoyl, n-C16:1) → 1-Acyl-sn-glycero-3-phosphoglycerol (n-C16:1) + H+ + Hexadecenoate (n-C16:1) in the periplasm. Phospholipase A2 (phosphatidylglycerol, n-C16:1) (periplasm), no gene assigned.
- 1-Acyl-sn-glycero-3-phosphoglycerol (n-C16:1) + H2O → Glycerophosphoglycerol + H+ + Hexadecenoate (n-C16:1) in the periplasm. Lysophospholipase L1 (2-acylglycerophosphoglycerol, n-C16:1) (periplasm), encoded by WP_068504313.1.
- H2O + Phosphatidylglycerophosphate (dioctadecanoyl, n-C18:0) → Phosphatidylglycerol (dioctadecanoyl, n-C18:0) + Phosphate in the periplasm. Phosphatidylglycerol phosphate phosphatase (periplasm, n-C18:0) (EC 3.1.3.27), encoded by WP_068503802.1.
- H2O + Phosphatidylglycerol (dioctadecanoyl, n-C18:0) → 2-Acyl-sn-glycero-3-phosphoglycerol (n-C18:0) + H+ + Octadecanoate (n-C18:0) in the periplasm. Phospholipase A1 (phosphatidylglycerol, n-C18:0) (periplasm), no gene assigned.
- H2O + Phosphatidylglycerophosphate (dioctadec-11-enoyl, n-C18:1) → Phosphatidylglycerol (dioctadec-11-enoyl, n-C18:1) + Phosphate in the periplasm. Phosphatidylglycerol phosphate phosphatase (periplasm, n-C18:1) (EC 3.1.3.27), encoded by WP_068503802.1.
- H2O + Phosphatidylglycerol (dioctadec-11-enoyl, n-C18:1) → 2-Acyl-sn-glycero-3-phosphoglycerol (n-C18:1) + H+ + Octadecenoate (n-C18:1) in the periplasm. Phospholipase A1 (phosphatidylglycerol, n-C18:1) (periplasm), no gene assigned.
- H2O + Phosphatidylglycerol (dioctadec-11-enoyl, n-C18:1) → 1-Acyl-sn-glycero-3-phosphoglycerol (n-C18:1) + H+ + Octadecenoate (n-C18:1) in the periplasm. Phospholipase A2 (phosphatidylglycerol, n-C18:1) (periplasm), no gene assigned.
- 1-Acyl-sn-glycero-3-phosphoglycerol (n-C18:1) + H2O → Glycerophosphoglycerol + H+ + Octadecenoate (n-C18:1) in the periplasm. Lysophospholipase L1 (2-acylglycerophosphoglycerol, n-C18:1) (periplasm), encoded by WP_068504313.1.
- H2O + Phosphatidylethanolamine (didodecanoyl, n-C12:0) → 2-Acyl-sn-glycero-3-phosphoethanolamine (n-C12:0) + Dodecanoate (n-C12:0) + H+ in the periplasm. Phospholipase A1 (phosphatidylethanolamine, n-C12:0) (periplasm), no gene assigned.
- H2O + Phosphatidylethanolamine (ditetradecanoyl, n-C14:0) → 2-Acyl-sn-glycero-3-phosphoethanolamine (n-C14:0) + H+ + Tetradecanoate (n-C14:0) in the periplasm. Phospholipase A1 (phosphatidylethanolamine, n-C14:0) (periplasm), no gene assigned.
- H2O + Phosphatidylethanolamine (ditetradec-7-enoyl, n-C14:1) → 2-Acyl-sn-glycero-3-phosphoethanolamine (n-C14:1) + H+ + Tetradecenoate (n-C14:1) in the periplasm. Phospholipase A1 (phosphatidylethanolamine, n-C14:1) (periplasm), no gene assigned.
- H2O + Phosphatidylethanolamine (dihexadecanoyl, n-C16:0) → 2-Acyl-sn-glycero-3-phosphoethanolamine (n-C16:0) + H+ + Hexadecanoate (n-C16:0) in the periplasm. Phospholipase A1 (phosphatidylethanolamine, n-C16:0) (periplasm) (EC 3.1.1.32), no gene assigned.
- H2O + Phosphatidylethanolamine (dihexadec-9enoyl, n-C16:1) → 2-Acyl-sn-glycero-3-phosphoethanolamine (n-C16:1) + H+ + Hexadecenoate (n-C16:1) in the periplasm. Phospholipase A1 (phosphatidylethanolamine, n-C16:1) (periplasm), no gene assigned.
- H2O + Phosphatidylethanolamine (dioctadecanoyl, n-C18:0) → 2-Acyl-sn-glycero-3-phosphoethanolamine (n-C18:0) + H+ + Octadecanoate (n-C18:0) in the periplasm. Phospholipase A1 (phosphatidylethanolamine, n-C18:0) (periplasm) (EC 3.1.1.32), no gene assigned.
- H2O + Phosphatidylethanolamine (dioctadec-11-enoyl, n-C18:1) → 2-Acyl-sn-glycero-3-phosphoethanolamine (n-C18:1) + H+ + Octadecenoate (n-C18:1) in the periplasm. Phospholipase A1 (phosphatidylethanolamine, n-C18:1) (periplasm), no gene assigned.
- H2O + 1,2-dihexadecanoyl-sn-glycerol 3-phosphate → 1-hexadecanoyl-sn-glycerol 3-phosphate + H+ + Hexadecanoate (n-C16:0) in the periplasm. Phospholipase A2 (phosphatidate, n-C16:0) (periplasm) (EC 3.1.1.4), no gene assigned.
- 1-hexadecanoyl-sn-glycerol 3-phosphate + H2O → Glycerol 3-phosphate + H+ + Hexadecanoate (n-C16:0) in the periplasm. Lysophospholipase L1 (2-acylglycerophosphotidate, n-C16:0) (periplasm) (EC 3.1.1.5), encoded by WP_068504313.1.

Genes: WP_068499369.1, WP_068500366.1, WP_068500201.1, WP_068496716.1, WP_068501875.1, WP_068499076.1, WP_068500523.1, WP_068498393.1, WP_068498778.1, WP_068499952.1, WP_068501526.1, WP_068504313.1, WP_068497694.1, WP_068503802.1, WP_068498859.1, WP_068497347.1, WP_068497345.1